Organism: Oryza sativa Japonica Group
Source: MapMan bin assignment (MapMan store resource 541)

Genes assigned to this bin (3):
- LOC_Os12g33922
- LOC_Os12g34058
- q8hcq0|q8hcq0_orysj

MapMan bin: Cellular respiration > oxidative phosphorylation > NADH dehydrogenase complex > module P (proton translocation) > component ND3/NQO7
Identifier: 2.4.1.3.3
Parent bin: Cellular respiration > oxidative phosphorylation > NADH dehydrogenase complex > module P (proton translocation)
